Organism: Arabidopsis thaliana
Source: MapMan bin assignment (PLAZA 5.0)

Protein (2):
AT3G18580 MTSSB

Protein (4):
OSB1, OSB3, OSB4, PTAC9

MapMan bin: Cell cycle organisation > organellar DNA replication > single-stranded DNA (ssDNA) maintenance
Identifier: 13.5.5
Parent bin: Cell cycle organisation > organellar DNA replication
Child terms with annotated genes: Cell cycle organisation > organellar DNA replication > single-stranded DNA (ssDNA) maintenance > ssDNA-binding protein (SSB) (2); Cell cycle organisation > organellar DNA replication > single-stranded DNA (ssDNA) maintenance > ssDNA-binding protein (OSB) (4)
